# KEGG_GLUTATHIONE_SYNTHASE

Organism: Populus trichocarpa
Source: PlantGSEA

glutathione synthase

Genes (2):
Potri.005G038100 Potri.013G026800
